MapMan bin: Cell wall organisation > hemicellulose > xyloglucan > modification and degradation > 1,2-alpha-fucosidase
Species: Acer truncatum
Database: MapMan bin assignment (PLAZA 5.0)
Identifier: 21.2.1.2.3
Parent bin: Cell wall organisation > hemicellulose > xyloglucan > modification and degradation

Genes assigned to this bin (4):
Atru.chr5.2448, Atru.chr5.2453, Atru.chr5.2454, Atru.chr5.2456
